Organism: Aspergillus vadensis CBS 113365. Proteins placed by automatic annotation (unreviewed entries).

Sub-pathway: 4-aminobenzoate from chorismate
Step 1 of 2: aminodeoxychorismate synthase (EC 2.6.1.85). Genes: BO88DRAFT_130718 (A0A319B2P9)
  chorismate + L-glutamine = 4-amino-4-deoxychorismate + L-glutamate [RHEA:11672]

Sub-pathway: 7,8-dihydrofolate from 2-amino-4-hydroxy-6-hydroxymethyl-7,8-dihydropteridine diphosphate and 4-aminobenzoate
Step 1 of 2: dihydropteroate synthase (EC 2.5.1.15); 2-amino-4-hydroxy-6-hydroxymethyldihydropteridine diphosphokinase (EC 2.7.6.3); dihydroneopterin aldolase (EC 4.1.2.25). Genes: BO88DRAFT_402386 (A0A319BJN1)
  (7,8-dihydropterin-6-yl)methyl diphosphate + 4-aminobenzoate = 7,8-dihydropteroate + diphosphate [RHEA:19949]
  6-hydroxymethyl-7,8-dihydropterin + ATP = (7,8-dihydropterin-6-yl)methyl diphosphate + AMP + H(+) [RHEA:11412]
  7,8-dihydroneopterin = 6-hydroxymethyl-7,8-dihydropterin + glycolaldehyde [RHEA:10540]

Not placed at a step:
Other members. Genes: BO88DRAFT_403423 (A0A319BDM6)

Pathway: tetrahydrofolate biosynthesis (cofactor biosynthesis) in Aspergillus vadensis CBS 113365.
